# Carbapenem biosynthesis - Methanolobus mangrovi
KEGG pathway mmav00332
Organism: Methanolobus mangrovi (Prokaryotes > Archaea > Methanobacteriota > Methanolobus)
Projected from a reference pathway through KEGG orthologs, so not all of it need apply to this organism.
Class: Metabolism > Biosynthesis of other secondary metabolites

Carbapenems are broad-spectrum beta-lactam antibiotics, which are often considered as the antibiotics of last resort. A naturally occurring carbapenem, thienamycin, was first discovered in Streptomyces cattleya. This diagram shows how a simple carbapenem, carbapenem-3-carboxylate, is synthesized from malonyl-CoA and pyrroline-5-carboxylate. For structurally complex carbapenems, such as thienamycin, olivanic acid, epi-thienamycin and carbapenems of the OA-6129 group, uncertainty remains about the mechanism and timing for the inversion of the C-5 carbapenam bridgehead, the desaturation of the C-2/C-3 bond and the attachment of the C-2 and C-6 side chains.

Reactions:
L-Glutamate => L-Glutamyl 5-phosphate. ATP + L-Glutamate <=> ADP + L-Glutamyl 5-phosphate (R00239, EC 2.7.2.11). Catalysed by glutamate 5-kinase: proB (RE476_07440).
L-Glutamyl 5-phosphate => L-Glutamate 5-semialdehyde. L-Glutamate 5-semialdehyde + Orthophosphate + NADP+ <=> L-Glutamyl 5-phosphate + NADPH + H+ (R03313, EC 1.2.1.41). Catalysed by glutamate-5-semialdehyde dehydrogenase: RE476_07435.
